Photosynthesis > photophosphorylation > photosystem II > PS-II complex > component PsbTn
Petunia axillaris, MapMan bin assignment (PLAZA 5.0)

Identifier: 1.1.1.2.10
Parent bin: Photosynthesis > photophosphorylation > photosystem II > PS-II complex

Genes assigned to this bin (3):
- Peaxi162Scf00004g00263
- Peaxi162Scf00032g00063
- Peaxi162Scf00032g00064
